UMP biosynthesis via de novo pathway in Alishewanella jeotgali KCTC 22429

Class: Pyrimidine metabolism. Proteins placed by automatic annotation (unreviewed entries).

Sub-pathway: (S)-dihydroorotate from bicarbonate
Step 1 of 3: carbamoyl-phosphate synthase (glutamine-hydrolyzing) (EC 6.3.5.5); glutaminase (EC 3.5.1.2). Genes: carA (AJE_04756, H3ZC78)
  hydrogencarbonate + L-glutamine + 2 ATP + H2O = carbamoyl phosphate + L-glutamate + 2 ADP + phosphate + 2 H(+) [RHEA:18633]
  L-glutamine + H2O = L-glutamate + NH4(+) [RHEA:15889]
Step 1 of 3: carbamoyl-phosphate synthase (glutamine-hydrolyzing) (EC 6.3.5.5); carbamoyl-phosphate synthase (ammonia) (EC 6.3.4.16). Genes: carB (AJE_04751, H3ZC77)
  hydrogencarbonate + L-glutamine + 2 ATP + H2O = carbamoyl phosphate + L-glutamate + 2 ADP + phosphate + 2 H(+) [RHEA:18633]
  hydrogencarbonate + NH4(+) + 2 ATP = carbamoyl phosphate + 2 ADP + phosphate + 2 H(+) [RHEA:18029]
Step 2 of 3: aspartate carbamoyltransferase (EC 2.1.3.2). Genes: AJE_13085 (H3ZGW7)
  carbamoyl phosphate + L-aspartate = N-carbamoyl-L-aspartate + phosphate + H(+) [RHEA:20013]
Step 3 of 3: dihydroorotase (EC 3.5.2.3). Genes: pyrC (AJE_07755, H3ZDW9)
  (S)-dihydroorotate + H2O = N-carbamoyl-L-aspartate + H(+) [RHEA:24296]

Sub-pathway: orotate from (S)-dihydroorotate (quinone route)
Step 1 of 1: dihydroorotate dehydrogenase (quinone) (EC 1.3.5.2). Genes: pyrD (AJE_01244, H3ZAB0)
  (S)-dihydroorotate + a quinone = orotate + a quinol [RHEA:30187]

Sub-pathway: UMP from orotate
Step 1 of 2: orotate phosphoribosyltransferase (EC 2.4.2.10). Genes: pyrE (AJE_06511, H3ZD84)
  orotidine 5'-phosphate + diphosphate = orotate + 5-phospho-alpha-D-ribose 1-diphosphate [RHEA:10380]
Step 2 of 2: orotidine-5'-phosphate decarboxylase (EC 4.1.1.23). Genes: pyrF (AJE_00785, H3ZA05)
  orotidine 5'-phosphate + H(+) = UMP + CO2 [RHEA:11596]
